MapMan bin: Nutrient uptake > metal homeostasis > copper > uptake transport > copper chaperone (CCH)
Species: Setaria italica
Database: MapMan bin assignment (PLAZA 5.0)
Identifier: 25.4.3.2.2
Parent bin: Nutrient uptake > metal homeostasis > copper > uptake transport

Genes assigned to this bin (2):
- Seita.1G179500
- Seita.8G110600
